# Aminoacyl-tRNA biosynthesis - Kosakonia oryzae
KEGG pathway kor00970
Organism: Kosakonia oryzae (Prokaryotes > Bacteria > Enterobacteria > Kosakonia)
Genes are placed on KEGG's reference pathway by orthology. The organism may not use every step.
Class: Genetic Information Processing > Translation

Reactions:
- L-Tyrosine => L-Tyrosyl-tRNA(Tyr). ATP + L-Tyrosine + tRNA(Tyr) <=> AMP + Diphosphate + L-Tyrosyl-tRNA(Tyr) (R02918, EC 6.1.1.1). Catalysed by tyrosyl-tRNA synthetase: tyrS (AWR26_14055).
- L-Alanine => L-Alanyl-tRNA. ATP + L-Alanine + tRNA(Ala) <=> AMP + Diphosphate + L-Alanyl-tRNA (R03038, EC 6.1.1.7). Catalysed by alanyl-tRNA synthetase: alaS (AWR26_05555).
- L-Arginine => L-Arginyl-tRNA(Arg). ATP + L-Arginine + tRNA(Arg) <=> AMP + Diphosphate + L-Arginyl-tRNA(Arg) (R03646, EC 6.1.1.19). Catalysed by arginyl-tRNA synthetase: argS (AWR26_10245).
- L-Asparagine => L-Asparaginyl-tRNA(Asn). ATP + L-Asparagine + tRNA(Asn) <=> AMP + Diphosphate + L-Asparaginyl-tRNA(Asn) (R03648, EC 6.1.1.22). Catalysed by asparaginyl-tRNA synthetase: asnS (AWR26_16335).
- L-Cysteine => L-Cysteinyl-tRNA(Cys). ATP + L-Cysteine + tRNA(Cys) <=> AMP + Diphosphate + L-Cysteinyl-tRNA(Cys) (R03650, EC 6.1.1.16). Catalysed by cysteinyl-tRNA synthetase: cysS (AWR26_18850).
- L-Glutamine => Glutaminyl-tRNA. ATP + L-Glutamine + tRNA(Gln) <=> AMP + Diphosphate + Glutaminyl-tRNA (R03652, EC 6.1.1.18). Catalysed by glutaminyl-tRNA synthetase: glnS (AWR26_17720).
- Glycine => Glycyl-tRNA(Gly). ATP + Glycine + tRNA(Gly) <=> AMP + Diphosphate + Glycyl-tRNA(Gly) (R03654, EC 6.1.1.14). Catalysed by glycyl-tRNA synthetase alpha chain: glyQ (AWR26_00765); glycyl-tRNA synthetase beta chain: glyS (AWR26_00770).
- L-Histidine => L-Histidyl-tRNA(His). ATP + L-Histidine + tRNA(His) <=> AMP + Diphosphate + L-Histidyl-tRNA(His) (R03655, EC 6.1.1.21). Catalysed by histidyl-tRNA synthetase: hisS (AWR26_06815).
- L-Isoleucine => L-Isoleucyl-tRNA(Ile). ATP + L-Isoleucine + tRNA(Ile) <=> AMP + Diphosphate + L-Isoleucyl-tRNA(Ile) (R03656, EC 6.1.1.5). Catalysed by isoleucyl-tRNA synthetase: ileS (AWR26_21305).
- L-Leucine => L-Leucyl-tRNA. ATP + L-Leucine + tRNA(Leu) <=> AMP + Diphosphate + L-Leucyl-tRNA (R03657, EC 6.1.1.4). Catalysed by leucyl-tRNA synthetase: leuS (AWR26_17850).
- L-Lysine => L-Lysyl-tRNA. ATP + L-Lysine + tRNA(Lys) <=> AMP + Diphosphate + L-Lysyl-tRNA (R03658, EC 6.1.1.6). Catalysed by lysyl-tRNA synthetase, class II: lysS (AWR26_04190).
- L-Methionine => L-Methionyl-tRNA. ATP + L-Methionine + tRNA(Met) <=> AMP + Diphosphate + L-Methionyl-tRNA (R03659, EC 6.1.1.10). Catalysed by methionyl-tRNA synthetase: metG (AWR26_08650).
- L-Methionyl-tRNA + 10-Formyltetrahydrofolate <=> Tetrahydrofolate + N-Formylmethionyl-tRNA (R03940, EC 2.1.2.9). Catalysed by methionyl-tRNA formyltransferase: fmt (AWR26_02225).
- L-Phenylalanine => L-Phenylalanyl-tRNA(Phe). ATP + L-Phenylalanine + tRNA(Phe) <=> AMP + Diphosphate + L-Phenylalanyl-tRNA(Phe) (R03660, EC 6.1.1.20). Catalysed by phenylalanyl-tRNA synthetase alpha chain: pheS (AWR26_14730); phenylalanyl-tRNA synthetase beta chain: pheT (AWR26_14725).
- L-Proline => L-Prolyl-tRNA(Pro). ATP + L-Proline + tRNA(Pro) <=> AMP + Diphosphate + L-Prolyl-tRNA(Pro) (R03661, EC 6.1.1.15). Catalysed by prolyl-tRNA synthetase: proS (AWR26_20550).
- L-Serine => L-Seryl-tRNA(Ser). ATP + L-Serine + tRNA(Ser) <=> AMP + Diphosphate + L-Seryl-tRNA(Ser) (R03662, EC 6.1.1.11). Catalysed by seryl-tRNA synthetase: serS (AWR26_16480).
- L-Threonine => L-Threonyl-tRNA(Thr). ATP + L-Threonine + tRNA(Thr) <=> AMP + Diphosphate + L-Threonyl-tRNA(Thr) (R03663, EC 6.1.1.3). Catalysed by threonyl-tRNA synthetase: thrS (AWR26_14750).
- L-Tryptophan => L-Tryptophanyl-tRNA(Trp). ATP + L-Tryptophan + tRNA(Trp) <=> AMP + Diphosphate + L-Tryptophanyl-tRNA(Trp) (R03664, EC 6.1.1.2). Catalysed by tryptophanyl-tRNA synthetase: trpS (AWR26_01840).
- L-Valine => L-Valyl-tRNA(Val). ATP + L-Valine + tRNA(Val) <=> AMP + Diphosphate + L-Valyl-tRNA(Val) (R03665, EC 6.1.1.9). Catalysed by valyl-tRNA synthetase: AWR26_22375.
- L-Aspartate => L-Aspartyl-tRNA(Asp). tRNA(Asp) + L-Aspartate + ATP <=> L-Aspartyl-tRNA(Asp) + Diphosphate + AMP (R05577, EC 6.1.1.12). Catalysed by aspartyl-tRNA synthetase: aspS (AWR26_10285).
- L-Glutamate => L-Glutamyl-tRNA(Glu). tRNA(Glu) + L-Glutamate + ATP <=> L-Glutamyl-tRNA(Glu) + Diphosphate + AMP (R05578, EC 6.1.1.17). Catalysed by glutamyl-tRNA synthetase: gltX (AWR26_07270).
- L-Serine => L-Seryl-tRNA(Sec). ATP + L-Serine + tRNA(Sec) <=> AMP + Diphosphate + L-Seryl-tRNA(Sec) (R08218, EC 6.1.1.11). Catalysed by seryl-tRNA synthetase: serS.
- L-Seryl-tRNA(Sec) => L-Selenocysteinyl-tRNA(Sec). L-Seryl-tRNA(Sec) + Selenophosphoric acid <=> L-Selenocysteinyl-tRNA(Sec) + Orthophosphate (R08219, EC 2.9.1.1). Catalysed by L-seryl-tRNA(Ser) seleniumtransferase: selA (AWR26_00685), AWR26_22520.

Other genes on the map:
- AWR26_07565: tRNA-Ala [K14218]
- AWR26_07570: tRNA-Ala [K14218]
- AWR26_20505: tRNA-Ala [K14218]
- AWR26_24360: tRNA-Ala [K14218]
- AWR26_25480: tRNA-Ala [K14218]
- AWR26_05570: tRNA-Arg [K14219]
- AWR26_05575: tRNA-Arg [K14219]
- AWR26_05580: tRNA-Arg [K14219]
- AWR26_05585: tRNA-Arg [K14219]
- AWR26_07795: tRNA-Arg [K14219]
- AWR26_18820: tRNA-Arg [K14219]
- AWR26_24200: tRNA-Arg [K14219]
- AWR26_09410: tRNA-Asn [K14220]
- AWR26_09420: tRNA-Asn [K14220]
- AWR26_09525: tRNA-Asn [K14220]
- AWR26_09545: tRNA-Asn [K14220]
- AWR26_20425: tRNA-Asp [K14221]
- AWR26_20490: tRNA-Asp [K14221]
- AWR26_24345: tRNA-Asp [K14221]
- AWR26_10070: tRNA-Cys [K14222]
- AWR26_17765: tRNA-Gln [K14223]
- AWR26_17770: tRNA-Gln [K14223]
- AWR26_17780: tRNA-Gln [K14223]
- AWR26_17785: tRNA-Gln [K14223]
- AWR26_02275: tRNA-Glu [K14224]
- AWR26_06485: tRNA-Glu [K14224]
- AWR26_24415: tRNA-Glu [K14224]
- AWR26_25285: tRNA-Glu [K14224]
- AWR26_04225: tRNA-Gly [K14225]
- AWR26_10065: tRNA-Gly [K14225]
- AWR26_22935: tRNA-Gly [K14225]
- AWR26_22940: tRNA-Gly [K14225]
- AWR26_22945: tRNA-Gly [K14225]
- AWR26_25435: tRNA-Gly [K14225]
- AWR26_24195: tRNA-His [K14226]
- AWR26_20510: tRNA-Ile [K14227]
- AWR26_24365: tRNA-Ile [K14227]
- AWR26_25485: tRNA-Ile [K14227]
- AWR26_02705: tRNA-Leu [K14228]
- AWR26_10075: tRNA-Leu [K14228]
- AWR26_17760: tRNA-Leu [K14228]
- AWR26_21535: tRNA-Leu [K14228]
- AWR26_21540: tRNA-Leu [K14228]
- AWR26_21545: tRNA-Leu [K14228]
- AWR26_22300: tRNA-Leu [K14228]
- AWR26_24190: tRNA-Leu [K14228]
- AWR26_07250: tRNA-Lys [K14229]
- AWR26_17475: tRNA-Lys [K14229]
- AWR26_17480: tRNA-Lys [K14229]
- AWR26_17485: tRNA-Lys [K14229]
- AWR26_17500: tRNA-Lys [K14229]
- AWR26_02715: tRNA-Met [K14230]
- AWR26_03135: tRNA-Ile [K14230]
- AWR26_04675: tRNA-Met [K14230]
- AWR26_04680: tRNA-Met [K14230]
- AWR26_17755: tRNA-Met [K14230]
- AWR26_17775: tRNA-Met [K14230]
- AWR26_03810: tRNA-Phe [K14231]
- AWR26_23090: tRNA-Phe [K14231]
- AWR26_00890: tRNA-Pro [K14232]
- AWR26_08315: tRNA-Pro [K14232]
- AWR26_24185: tRNA-Pro [K14232]
- AWR26_05565: tRNA-Ser [K14233]
- AWR26_09555: tRNA-Ser [K14233]
- AWR26_15740: tRNA-Ser [K14233]
- AWR26_15745: tRNA-Ser [K14233]
- AWR26_16160: tRNA-Ser [K14233]
- AWR26_02290: tRNA-Thr [K14234]
- AWR26_20180: tRNA-Thr [K14234]
- AWR26_25430: tRNA-Thr [K14234]
- AWR26_25445: tRNA-Thr [K14234]
- AWR26_24340: tRNA-Trp [K14235]
- AWR26_11660: tRNA-Tyr [K14236]
- AWR26_11665: tRNA-Tyr [K14236]
- AWR26_25440: tRNA-Tyr [K14236]
- AWR26_07255: tRNA-Val [K14237]
- AWR26_07260: tRNA-Val [K14237]
- AWR26_07265: tRNA-Val [K14237]
- AWR26_14185: tRNA-Val [K14237]
- AWR26_14190: tRNA-Val [K14237]
- AWR26_17490: tRNA-Val [K14237]
- AWR26_00385: tRNA-Sec [K14238]
